# Photosynthesis > photophosphorylation > chlororespiration > NADH dehydrogenase-like (NDH) complex > electron donor-binding subcomplex E > component NdhT

Organism: Oryza sativa ssp. japonica
Source: MapMan bin assignment (PLAZA 5.0)

Genes assigned to this bin (1):
- LOC4350079 (NAD(P)H-quinone oxidoreductase subunit T, chloroplastic)

Identifier: 1.1.8.1.5.2
Parent bin: Photosynthesis > photophosphorylation > chlororespiration > NADH dehydrogenase-like (NDH) complex > electron donor-binding subcomplex E
